Organism: Oryza sativa Japonica Group
Source: MapMan bin assignment (MapMan store resource 541)

Genes assigned to this bin (1):
- LOC4345375 (chloroplastic group IIA intron splicing facilitator CRS1, chloroplastic-like)

MapMan bin: RNA processing > organelle machinery > pre-RNA splicing > plastidial RNA splicing > CFM-type splicing factor families > splicing factor (CRS1)
Identifier: 16.6.1.1.1.1
Parent bin: RNA processing > organelle machinery > pre-RNA splicing > plastidial RNA splicing > CFM-type splicing factor families
